L-histidine biosynthesis in Dehalogenimonas alkenigignens

Class: Amino-acid biosynthesis. Proteins placed by automatic annotation (unreviewed entries).

Sub-pathway: L-histidine from 5-phospho-alpha-D-ribose 1-diphosphate
Step 1 of 9: ATP phosphoribosyltransferase (EC 2.4.2.17). Genes: DEALK_15440 (A0A0W0GJF8)
  1-(5-phospho-beta-D-ribosyl)-ATP + diphosphate = 5-phospho-alpha-D-ribose 1-diphosphate + ATP [RHEA:18473]
Step 3 of 9: phosphoribosyl-AMP cyclohydrolase (EC 3.5.4.19); phosphoribosyl-ATP diphosphatase (EC 3.6.1.31). Genes: hisI (DEALK_06280, A0A0W0GGU8)
  1-(5-phospho-beta-D-ribosyl)-5'-AMP + H2O = 1-(5-phospho-beta-D-ribosyl)-5-[(5-phospho-beta-D-ribosylamino)methylideneamino]imidazole-4-carboxamide [RHEA:20049]
  1-(5-phospho-beta-D-ribosyl)-ATP + H2O = 1-(5-phospho-beta-D-ribosyl)-5'-AMP + diphosphate + H(+) [RHEA:22828]
Step 4 of 9: 1-(5-phosphoribosyl)-5-[(5-phosphoribosylamino)methylideneamino]imidazole-4-carboxamide isomerase (EC 5.3.1.16). Genes: hisA (DEALK_06290, A0A0W0GGU5)
  1-(5-phospho-beta-D-ribosyl)-5-[(5-phospho-beta-D-ribosylamino)methylideneamino]imidazole-4-carboxamide = 5-[(5-phospho-1-deoxy-D-ribulos-1-ylimino)methylamino]-1-(5-phospho-beta-D-ribosyl)imidazole-4-carboxamide [RHEA:15469]
Step 5 of 9: imidazole glycerol-phosphate synthase (EC 4.3.2.10). Genes: hisF (DEALK_12550, A0A0W0GIN0)
  5-[(5-phospho-1-deoxy-D-ribulos-1-ylimino)methylamino]-1-(5-phospho-beta-D-ribosyl)imidazole-4-carboxamide + L-glutamine = D-erythro-1-(imidazol-4-yl)glycerol 3-phosphate + 5-amino-1-(5-phospho-beta-D-ribosyl)imidazole-4-carboxamide + L-glutamate + H(+) [RHEA:24793]
Step 5 of 9: imidazole glycerol-phosphate synthase (EC 4.3.2.10); glutaminase (EC 3.5.1.2). Genes: hisH (DEALK_12520, A0A0W0GIK8)
  5-[(5-phospho-1-deoxy-D-ribulos-1-ylimino)methylamino]-1-(5-phospho-beta-D-ribosyl)imidazole-4-carboxamide + L-glutamine = D-erythro-1-(imidazol-4-yl)glycerol 3-phosphate + 5-amino-1-(5-phospho-beta-D-ribosyl)imidazole-4-carboxamide + L-glutamate + H(+) [RHEA:24793]
  L-glutamine + H2O = L-glutamate + NH4(+) [RHEA:15889]
Step 6 of 9: imidazoleglycerol-phosphate dehydratase (EC 4.2.1.19). Genes: hisB (DEALK_15410, A0A0W0GJE1)
  D-erythro-1-(imidazol-4-yl)glycerol 3-phosphate = 3-(imidazol-4-yl)-2-oxopropyl phosphate + H2O [RHEA:11040]
Step 7 of 9: histidinol-phosphate transaminase (EC 2.6.1.9). Genes: hisC (DEALK_15420, A0A0W0GJE6)
  L-histidinol phosphate + 2-oxoglutarate = 3-(imidazol-4-yl)-2-oxopropyl phosphate + L-glutamate [RHEA:23744]
Step 9 of 9: histidinol dehydrogenase (EC 1.1.1.23). Genes: hisD (DEALK_15430, A0A0W0GJI4)
  L-histidinol + 2 NAD(+) + H2O = L-histidine + 2 NADH + 3 H(+) [RHEA:20641]

Not placed at a step:
Other members. Genes: hisZ (DEALK_15450, A0A0W0GJG3)
